Pathway: Propanoate metabolism - Sulfurovum lithotrophicum
KEGG pathway slh00640
Organism: Sulfurovum lithotrophicum (Prokaryotes > Bacteria > Campylobacterota > Sulfurovum)
Genes are placed on KEGG's reference pathway by orthology. The organism may not use every step.
Class: Metabolism > Carbohydrate metabolism

Reactions:
- Propenoyl-CoA <=> 3-Hydroxypropionyl-CoA. 3-Hydroxypropionyl-CoA <=> Propenoyl-CoA + H2O (R03045, EC 4.2.1.17). Catalysed by 3-hydroxyacyl-CoA dehydrogenase / enoyl-CoA hydratase / 3-hydroxybutyryl-CoA epimerase: YH65_06215.
- (Z)-But-2-ene-1,2,3-tricarboxylate <=> (2S,3R)-3-Hydroxybutane-1,2,3-tricarboxylate. (2S,3R)-3-Hydroxybutane-1,2,3-tricarboxylate <=> (Z)-But-2-ene-1,2,3-tricarboxylate + H2O (R04425, EC 4.2.1.99). Catalysed by aconitate hydratase 2 / 2-methylisocitrate dehydratase: YH65_04080.
- Propanoyl-CoA <=> Propionyladenylate. Propionyladenylate + CoA <=> AMP + Propanoyl-CoA (R00926, EC 6.2.1.1). Catalysed by acetyl-CoA synthetase: YH65_05995, YH65_06800.
- Propionyladenylate <=> Propanoate. ATP + Propanoate <=> Diphosphate + Propionyladenylate (R01354, EC 6.2.1.1). Catalysed by acetyl-CoA synthetase: YH65_05995, YH65_06800.
- Propanoyl-CoA => 2-Oxobutanoate. 2 Oxidized ferredoxin + 2-Oxobutanoate + CoA <=> 2 Reduced ferredoxin + Propanoyl-CoA + CO2 + 2 H+ (R01199, EC 1.2.7.1). Catalysed by pyruvate ferredoxin oxidoreductase alpha subunit: YH65_10060; pyruvate ferredoxin oxidoreductase beta subunit: YH65_10055; pyruvate ferredoxin oxidoreductase delta subunit: porD (YH65_10065); pyruvate ferredoxin oxidoreductase gamma subunit: porC (YH65_10070).
- Propanoyl phosphate <=> Propanoyl-CoA. Propanoyl-CoA + Orthophosphate <=> Propanoyl phosphate + CoA (R00921, EC 2.3.1.8). Catalysed by phosphate acetyltransferase: YH65_02065.
- Enzyme N6-(dihydrolipoyl)lysine => Enzyme N6-(lipoyl)lysine. Enzyme N6-(dihydrolipoyl)lysine + NAD+ <=> Enzyme N6-(lipoyl)lysine + NADH + H+ (R07618, EC 1.8.1.4). Catalysed by dihydrolipoyl dehydrogenase: YH65_05855.
- Propanoate <=> Propanoyl phosphate. ATP + Propanoate <=> ADP + Propanoyl phosphate (R01353, EC 2.7.2.1). Catalysed by acetate kinase: YH65_02060.
- Acetyl-CoA => Malonyl-CoA. ATP + Acetyl-CoA + HCO3- <=> ADP + Orthophosphate + Malonyl-CoA (R00742, EC 6.4.1.2). Catalysed by acetyl-CoA carboxylase carboxyl transferase subunit alpha: YH65_00830; acetyl-CoA carboxylase carboxyl transferase subunit beta: YH65_07410.
- Succinate <=> Succinyl-CoA. ATP + Succinate + CoA <=> ADP + Orthophosphate + Succinyl-CoA (R00405, EC 6.2.1.5). Catalysed by succinyl-CoA synthetase alpha subunit: YH65_08260; succinyl-CoA synthetase beta subunit: sucC (YH65_08265).
